Organism: Actinobacillus porcitonsillarum. Proteins placed by automatic annotation (unreviewed entries).

Sub-pathway: isopentenyl diphosphate from 1-deoxy-D-xylulose 5-phosphate
Step 1 of 6: 1-deoxy-D-xylulose-5-phosphate reductoisomerase (EC 1.1.1.267). Genes: dxr (DDU33_06950, A0A2U8FL91)
  2-C-methyl-D-erythritol 4-phosphate + NADP(+) = 1-deoxy-D-xylulose 5-phosphate + NADPH + H(+) [RHEA:13717]
Step 2 of 6: 2-C-methyl-D-erythritol 4-phosphate cytidylyltransferase (EC 2.7.7.60). Genes: ispD (DDU33_08930, A0A2U8FL15)
  2-C-methyl-D-erythritol 4-phosphate + CTP + H(+) = 4-CDP-2-C-methyl-D-erythritol + diphosphate [RHEA:13429]
Step 3 of 6: 4-(cytidine 5'-diphospho)-2-C-methyl-D-erythritol kinase (EC 2.7.1.148). Genes: ispE (DDU33_08850, A0A2U8FKS9)
  4-CDP-2-C-methyl-D-erythritol + ATP = 4-CDP-2-C-methyl-D-erythritol 2-phosphate + ADP + H(+) [RHEA:18437]
Step 4 of 6: 2-C-methyl-D-erythritol 2,4-cyclodiphosphate synthase (EC 4.6.1.12). Genes: ispF (DDU33_08935, A0A2U8FKW6)
  4-CDP-2-C-methyl-D-erythritol 2-phosphate = 2-C-methyl-D-erythritol 2,4-cyclic diphosphate + CMP [RHEA:23864]
Step 5 of 6: (E)-4-hydroxy-3-methylbut-2-enyl-diphosphate synthase (flavodoxin) (EC 1.17.7.3). Genes: ispG (DDU33_05445, A0A2U8FKC8)
  (2E)-4-hydroxy-3-methylbut-2-enyl diphosphate + oxidized [flavodoxin] + H2O + 2 H(+) = 2-C-methyl-D-erythritol 2,4-cyclic diphosphate + reduced [flavodoxin] [RHEA:43604]
Step 6 of 6: 4-hydroxy-3-methylbut-2-enyl diphosphate reductase (EC 1.17.7.4). Genes: ispH (DDU33_03820, A0A2U8FI86)
  isopentenyl diphosphate + 2 oxidized [2Fe-2S]-[ferredoxin] + H2O = (2E)-4-hydroxy-3-methylbut-2-enyl diphosphate + 2 reduced [2Fe-2S]-[ferredoxin] + 2 H(+) [RHEA:24488]
  dimethylallyl diphosphate + 2 oxidized [2Fe-2S]-[ferredoxin] + H2O = (2E)-4-hydroxy-3-methylbut-2-enyl diphosphate + 2 reduced [2Fe-2S]-[ferredoxin] + 2 H(+) [RHEA:24825]

Pathway: isopentenyl diphosphate biosynthesis via DXP pathway (isoprenoid biosynthesis) in Actinobacillus porcitonsillarum.
